Glycerolipid metabolism - Xylocopilactobacillus apis
KEGG pathway xak00561
Organism: Xylocopilactobacillus apis (Prokaryotes > Bacteria > Bacilli > Xylocopilactobacillus)
Projected from a reference pathway through KEGG orthologs, so not all of it need apply to this organism.
Class: Metabolism > Lipid metabolism

[Reactions]
1-Acyl-sn-glycerol 3-phosphate => Phosphatidate. Phosphatidate + CoA <=> 1-Acyl-sn-glycerol 3-phosphate + Acyl-CoA (R02241, EC 2.3.1.51). Catalysed by 1-acyl-sn-glycerol-3-phosphate acyltransferase: plsC (KIMC2_10580).
Glycerol => sn-Glycerol 3-phosphate. ATP + Glycerol <=> ADP + sn-Glycerol 3-phosphate (R00847, EC 2.7.1.30). Catalysed by glycerol kinase: glpK1 (KIMC2_11850).
Acyl phosphate + sn-Glycerol 3-phosphate => 1-Acyl-sn-glycerol 3-phosphate. Acyl phosphate + sn-Glycerol 3-phosphate <=> 1-Acyl-sn-glycerol 3-phosphate + Orthophosphate (R12241, EC 2.3.1.275). Catalysed by acyl phosphate:glycerol-3-phosphate acyltransferase: plsY (KIMC2_08860).
1,2-Diacyl-sn-glycerol => Phosphatidate. ATP + 1,2-Diacyl-sn-glycerol <=> ADP + Phosphatidate (R02240, EC 2.7.1.107). Catalysed by diacylglycerol kinase (ATP): dgkA (KIMC2_10710); diacylglycerol kinase (ATP): KIMC2_10050.
Diglucosyldiacylglycerol => Glycerophosphoglycoglycerolipid. Phosphatidylglycerol + Diglucosyldiacylglycerol <=> 1,2-Diacyl-sn-glycerol + Glycerophosphoglycoglycerolipid (R05081, EC 2.7.8.20). Catalysed by lipoteichoic acid synthase: KIMC2_10140, KIMC2_18440.
1,2-Diacyl-sn-glycerol => 1,2-Diacyl-3-alpha-D-glucosyl-sn-glycerol. UDP-glucose + 1,2-Diacyl-sn-glycerol <=> UDP + 1,2-Diacyl-3-alpha-D-glucosyl-sn-glycerol (R10850, EC 2.4.1.337). Catalysed by 1,2-diacylglycerol 3-alpha-glucosyltransferase: KIMC2_18460.
alpha-Kojibiosyldiacylglycerol => Glycerophosphoglycoglycerolipid. Phosphatidylglycerol + alpha-Kojibiosyldiacylglycerol <=> 1,2-Diacyl-sn-glycerol + Glycerophosphoglycoglycerolipid (R10849, EC 2.7.8.20). Catalysed by lipoteichoic acid synthase: KIMC2_10140, KIMC2_18440.
Glycerol <=> Glycerone. Glycerol + NAD+ <=> Glycerone + NADH + H+ (R01034, EC 1.1.1.6). Catalysed by glycerol dehydrogenase: gldA (KIMC2_04800).
Glycerone => Glycerone phosphate. Phosphoenolpyruvate + Glycerone <=> Pyruvate + Glycerone phosphate (R01012, EC 2.7.1.121). Catalysed by phosphoenolpyruvate---glycerone phosphotransferase subunit DhaK: KIMC2_08340; phosphoenolpyruvate---glycerone phosphotransferase subunit DhaL: dAK (KIMC2_08330); phosphoenolpyruvate---glycerone phosphotransferase subunit DhaM: KIMC2_08320.
Acyl-[acyl-carrier protein] => Acyl phosphate. Acyl-[acyl-carrier protein] + Orthophosphate <=> Acyl phosphate + Acyl-carrier protein (R12240, EC 2.3.1.274). Catalysed by phosphate acyltransferase: plsX (KIMC2_06580).
